One subsystem of SRR22360831_bin.6 (ParkinsonLab/Chicken_microbiome), a genome-scale metabolic model of Candidatus Gallimonas intestinigallinarum: 17 reactions and 3 genes.

- NAD + Ethanol <-> H+ + NADH + Acetaldehyde in the cytosol. Ethanol:NAD+ oxidoreductase (EC 1.1.1.1), encoded by k141_96512_1487_348. KEGG R00754; MetaNetX MNXR95725.
- NAD + Glycerol <-> H+ + NADH + D-Glyceraldehyde in the cytosol. Glycerol:NAD+ oxidoreductase (EC 1.1.1.21, 1.1.1.139), encoded by k141_111667_5526_4591 or k141_12864_665_1627 or k141_96512_1487_348. KEGG R01036; MetaNetX MNXR95709.
- NAD + Retinol <-> H+ + NADH + Retinal in the cytosol. Retinol:NAD+ oxidoreductase (EC 1.1.1.1), encoded by k141_96512_1487_348. KEGG R02124; MetaNetX MNXR103439.
- H+ + NADH + Propanal <-> NAD + Optal in the cytosol. Propane-1,3-diol:NAD+ 1-oxidoreductase (EC 1.1.1.202), encoded by k141_96512_1487_348. KEGG R02377; MetaNetX MNXR95727.
- NAD + 2-phenylethanol <-> H+ + NADH + alpha-Tolualdehyde in the cytosol. Phenylethylalcohol:NAD+ oxidoreductase (EC 1.1.1.1), encoded by k141_96512_1487_348. KEGG R02611; MetaNetX MNXR95722.
- NAD + Tyrosol <-> H+ + NADH + 4-Hydroxyphenylacetaldehyde in the cytosol. 4-Hydroxyphenylethanol:NAD+ oxidoreductase (EC 1.1.1.1), encoded by k141_96512_1487_348. KEGG R04304; MetaNetX MNXR108795.
- NAD + 5beta-Cholestane-3alpha,7alpha,26-triol <-> H+ + NADH + 3alpha,7alpha-Dihydroxy-5beta-cholestan-26-al in the cytosol. rxn03282 (EC 1.1.1.1), encoded by k141_96512_1487_348. KEGG R04805; MetaNetX MNXR109129.
- NAD + 3,4-Dihydroxyphenylethyleneglycol <-> H+ + NADH + 3,4-Dihydroxymandelaldehyde in the cytosol. 3,4-Dihydroxyphenylethyleneglycol:NAD+ oxidoreductase (EC 1.1.1.1), encoded by k141_96512_1487_348. KEGG R04880; MetaNetX MNXR94833.
- NAD + Isoamyl alcohol <-> H+ + NADH + 3-Methylbutanal in the cytosol. 3-Methylbutanol:NAD(P) oxidoreductase (EC 1.1.1.1), encoded by k141_96512_1487_348. MetaNetX MNXR95720.
- NAD + 1-Naphthalenemethanol <-> H+ + NADH + 1-Naphthaldehyde in the cytosol. 1-hydroxymethylnaphthalene:NAD+ oxidoreductase (EC 1.1.1.1), encoded by k141_96512_1487_348. KEGG R06917; MetaNetX MNXR110642.
- NAD + (2-Naphthyl)methanol <-> H+ + NADH + 2-Naphthaldehyde in the cytosol. (2-naphthyl)methanol:NAD+ oxidoreductase (EC 1.1.1.1), encoded by k141_96512_1487_348. KEGG R06927; MetaNetX MNXR110652.
- H+ + NADH + Chloral hydrate -> H2O + NAD + Trichloroethanol in the cytosol. Trichloroethanol:NAD+ oxidoreductase (EC 1.1.1.1), encoded by k141_96512_1487_348. KEGG R07105; MetaNetX MNXR110813.
- H+ + NADH + Aldophosphamide <-> NAD + Alcophosphamide in the cytosol. alcophosphamide:NAD+ oxidoreductase (EC 1.1.1.1), encoded by k141_96512_1487_348. KEGG R08281; MetaNetX MNXR111836.
- NAD + 2-Phenyl-1,3-propanediol monocarbamate <-> H+ + NADH + 3-Carbamoyl-2-phenylpropionaldehyde in the cytosol. 2-phenyl-1,3-propanediol monocarbamate:NAD+ oxidoreductase (EC 1.1.1.1), encoded by k141_96512_1487_348. KEGG R08306; MetaNetX MNXR111858.
- NAD + 4-Hydroxy-5-phenyltetrahydro-1,3-oxazin-2-one <-> H+ + NADH + 5-Phenyl-1,3-oxazinane-2,4-dione in the cytosol. 4-hydroxy-5-phenyltetrahydro-1,3-oxazin-2-one:NAD+ oxidoreductase (EC 1.1.1.1), encoded by k141_96512_1487_348. KEGG R08310; MetaNetX MNXR111862.
- NAD + trans-3-Chloro-2-propene-1-ol <-> H+ + NADH + 3-Chloroallyl aldehyde in the cytosol. trans-3-Chloro-2-propene-1-ol:NAD+ oxidoreductase (EC 1.1.1.1), encoded by k141_96512_1487_348. KEGG R05233; MetaNetX MNXR109409.
- NAD + cis-3-Chloro-2-propene-1-ol <-> H+ + NADH + cis-3-Chloroallyl aldehyde in the cytosol. cis-3-Chloro-2-propene-1-ol:NAD+ oxidoreductase (EC 1.1.1.1), encoded by k141_96512_1487_348. KEGG R05234; MetaNetX MNXR109410.

Genes: k141_96512_1487_348, k141_111667_5526_4591, k141_12864_665_1627

Subsystem: ethanol degradation I